LOC106339392 targets
Brassica oleracea, PlantRegMap

Genes with the motif in their promoter (1276):
LOC106326529, LOC106322488, LOC106309360, LOC106309980, LOC106321130, LOC106295049, TRNAE-UUC, LOC106312912, LOC106297194, LOC106308720, LOC106339280, LOC106343748, LOC106295894, LOC106314646, LOC106326409, LOC106327610, LOC106312307, LOC106316363, LOC106343901, LOC106328529, LOC106302204, LOC106313671, LOC106299251, LOC106303180, LOC106294867,
LOC106303917, LOC106313741, LOC106300612, LOC106318259, LOC106300591, LOC106294373, LOC106296705, LOC106311988, LOC106319704, LOC106297100, LOC106312522, LOC106342755, LOC106300537, LOC106315712, LOC106326130, LOC106299274, LOC106297647, LOC106338954, LOC106324701, LOC106294784, LOC106313740, LOC106301911, LOC106318853, LOC106333686, LOC106299445,
LOC106326947, LOC106330641, LOC106332878, LOC106299365, LOC106304824, LOC106315542, LOC106341913, LOC106316572, LOC106303892, LOC106316144, LOC106344519, LOC106326586, LOC106344354, LOC106344546, LOC106320560, LOC106307990, LOC106337063, LOC106310830, LOC106341381, LOC106299418, LOC106344745, LOC106316528, LOC106305020, LOC106309918, TRNAR-CCG,
LOC106293880, LOC106310192, LOC106297686, LOC106345049, LOC106314308, LOC106331174, LOC106329966, LOC106296200, LOC106342320, LOC106336278, LOC106319599, LOC106297758, LOC106321272, LOC106320471, LOC106343159, LOC106344633, LOC106325917, LOC106302128, LOC106313062, LOC106316180, LOC106338794, LOC106298607, LOC106343914, LOC106315243, LOC106340077,
LOC106324415, LOC106321545, LOC106341225, LOC106343424, LOC106329934, LOC106317310, LOC106323946, LOC106317781, LOC106299051, LOC106310834, LOC106312853, LOC106323866, LOC106319798, LOC106342996, LOC106311257, LOC106302070, LOC106296353, LOC106340438, LOC106294410, LOC106303308, LOC106342407, LOC106333733, LOC106303924, LOC106343208, LOC106296435,
LOC106341291, LOC106317454, LOC106312645, LOC106333998, LOC106311744, LOC106292886, LOC106339194, LOC106319245, LOC106318042, LOC106309485, LOC106332805, LOC106310659, LOC106295505, LOC106332262, LOC106301709, LOC106326628, LOC106343631, LOC106321289, LOC106324927, LOC106329473, LOC106330382, LOC106314921, LOC106342535, LOC106313494, LOC106298773,
LOC106321406, LOC106340324, LOC106338655, LOC106333977, LOC106339414, LOC106326142, LOC106325517, LOC106331571, LOC106295474, LOC106339700, LOC106307055, LOC106307640, LOC106316154, LOC106294159, LOC106342982, LOC106306718, LOC106336615, LOC106343322, LOC106293505, LOC106332171, LOC106331416, LOC106322531, LOC106300410, LOC106342776, LOC106316432,
LOC106305176, LOC106336795, LOC106328824, LOC106318169, LOC106308896, LOC106306237, LOC106302247, LOC106341512, LOC106341961, LOC106302199, LOC106305394, LOC106320896, LOC106306177, LOC106340565, LOC106316058, LOC106297341, LOC106320364, LOC106319791, LOC106338346, LOC106312696, LOC106329240, LOC106319027, LOC106296623, LOC106309629, LOC106318212,
LOC106295535, LOC106294955, LOC106297683, LOC106336660, LOC106318290, LOC106307577, LOC106322013, LOC106331969, LOC106337528, LOC106308358, LOC106310728, LOC106313149, LOC106327307, LOC106302860, LOC106331116, LOC106339753, LOC106300975, LOC106301485, LOC106318527, LOC106312005, LOC106315404, LOC106331777, LOC106335176, LOC106332720, LOC106334170,
LOC106326110, LOC106320856, LOC106303964, LOC106297065, LOC106306591, LOC106324954, LOC106292633, LOC106315660, LOC106336905, LOC106316125, LOC106336618, TRNAA-AGC, LOC106307783, LOC106321077, LOC106334860, LOC106302560, LOC106303659, LOC106343685, LOC106301233, LOC106299304, LOC106303439, LOC106337925, LOC106328869, LOC106335592, LOC106298300,
LOC106322901, LOC106335071, LOC106292957, LOC106332943, LOC106334309, LOC106344567, LOC106320199, LOC106337233, LOC106327242, LOC106315142, LOC106302050, LOC106312273, LOC106302474, LOC106301554, LOC106336340, LOC106336986, LOC106325508, LOC106321550, LOC106326116, LOC106335438, LOC106312613, LOC106312913, LOC106301433, LOC106321247, LOC106344520,
LOC106302796, LOC106329493, LOC106297568, LOC106334079, LOC106342875, LOC106326523, LOC106339968, LOC106340828, LOC106319250, LOC106325929, LOC106335258, LOC106327918, LOC106326363, LOC106332465, LOC106293489, LOC106326434, LOC106300937, LOC106328071, LOC106338429, LOC106342601, LOC106300015, LOC106295111, LOC106293381, LOC106324655, LOC106305200,
LOC106319992, LOC106308310, LOC106316074, LOC106339811, LOC106294513, LOC106307601, LOC106322485, LOC106297724, LOC106341295, LOC106292998, LOC106294446, LOC106322583, LOC106305107, LOC106324873, LOC106331377, LOC106337330, LOC106301172, LOC106311242, LOC106339288, LOC106318004, LOC106320893, LOC106301945, LOC106306296, LOC106342813, LOC106309087,
LOC106333802, LOC106302788, LOC106333175, LOC106303538, LOC106298256, LOC106308701, LOC106344028, LOC106293630, LOC106316285, LOC106318043, LOC106318113, LOC106323243, LOC106298190, LOC106334123, LOC106334218, LOC106315902, LOC106323415, LOC106297353, LOC106298701, LOC106301109, LOC106340405, LOC106295819, LOC106319216, LOC106296871, LOC106344158,
LOC106331985, LOC106309142, LOC106293231, LOC106294202, LOC106336379, LOC106298740, LOC106310883, LOC106344036, LOC106307052, LOC106332711, LOC106333744, LOC106329200, LOC106298075, LOC106309619, LOC106333136, LOC106308923, LOC106332078, LOC106332663, LOC106340192, LOC106327955, LOC106321747, LOC106309168, LOC106317519, LOC106315655, LOC106313586,
LOC106316028, LOC106342499, LOC106332656, LOC106343687, LOC106313441, LOC106343361, LOC106338131, LOC106332654, LOC106332790, LOC106304906, LOC106301037, LOC106335305, LOC106327704, LOC106322463, LOC106313061, LOC106338275, LOC106325609, LOC106322698, LOC106307379, LOC106324885, LOC106307062, LOC106336358, LOC106311774, LOC106297675, LOC106322572,
LOC106315650, LOC106336021, LOC106324090, LOC106292838, LOC106317080, LOC106337435, LOC106336426, LOC106296194, LOC106341837, LOC106331053, LOC106341398, LOC106299491, LOC106335573, LOC106333506, LOC106313978, LOC106304118, LOC106308303, LOC106342150, LOC106316485, LOC106317324, LOC106306955, LOC106314799, LOC106336018, LOC106302026, LOC106297076,
LOC106332734, LOC106312039, LOC106292272, LOC106300770, LOC106333793, LOC106298319, LOC106320241, LOC106314846, LOC106294603, LOC106302068, LOC106318827, LOC106326632, LOC106308972, LOC106304729, LOC106313299, LOC106327498, LOC106306470, LOC106297812, LOC106340066, LOC106323167, LOC106292398, LOC106335093, LOC106313068, LOC106326058, LOC106332724,
LOC106327999, LOC106329684, LOC106338902, LOC106322751, LOC106339584, LOC106311230, LOC106335669, LOC106337093, LOC106296726, LOC106292868, LOC106301592, LOC106299205, LOC106343568, LOC106345124, LOC106339902, LOC106308020, LOC106305945, LOC106296315, LOC106323417, LOC106329519, LOC106335715, LOC106327602, LOC106327438, LOC106309329, LOC106335796,
LOC106301431, LOC106315796, LOC106303817, LOC106296960, LOC106305360, LOC106297047, LOC106342717, LOC106293536, LOC106334165, LOC106311250, LOC106327533, LOC106305410, LOC106304485, LOC106342280, LOC106316677, LOC106310832, LOC106330827, LOC106303078, LOC106294282, LOC106297789, LOC106342861, LOC106316964, LOC106327078, LOC106294334, LOC106292980,
LOC106297541, LOC106319427, LOC106335440, LOC106328489, LOC106315422, LOC106342935, LOC106324225, LOC106316906, LOC106323993, LOC106301844, LOC106320073, LOC106322501, LOC106337142, LOC106325456, LOC106322721, LOC106320900, LOC106300250, LOC106318377, LOC106316400, LOC106313476, LOC106337123, LOC106319269, LOC106310922, LOC106292176, LOC106312623,
LOC106296131, LOC106332100, LOC106311143, LOC106341641, LOC106310492, LOC106319713, LOC106299680, LOC106340473, LOC106329254, LOC106300040, LOC106342642, LOC106336631, LOC106342628, LOC106315591, LOC106323862, LOC106293929, LOC106294343, LOC106293858, LOC106303334, TRNAV-AAC, LOC106294604, LOC106310262, LOC106335245, LOC106320421, LOC106309550,
LOC106315558, LOC106294275, LOC106318769, LOC106331641, LOC106293736, LOC106293755, LOC106304617, LOC106319917, LOC106311634, LOC106317185, LOC106303260, LOC106342659, LOC106331079, LOC106317771, LOC106337326, LOC106333649, LOC106334134, LOC106307691, LOC106309201, LOC106308449, LOC106312192, LOC106331418, LOC106326859, LOC106309204, LOC106307557,
LOC106292324, LOC106310956, LOC106332260, LOC106293108, LOC106328019, LOC106320714, LOC106315952, LOC106295122, LOC106335719, LOC106317819, LOC106341704, LOC106327398, LOC106333595, LOC106314965, LOC106306833, LOC106292944, LOC106334829, LOC106327810, LOC106307558, LOC106297443, LOC106303344, LOC106301860, LOC106313681, LOC106344057, LOC106338962,
LOC106324442, LOC106315085, LOC106330173, LOC106331253, LOC106328011, LOC106344531, LOC106339015, LOC106325750, LOC106306938, LOC106315147, LOC106296586, LOC106315839, LOC106313639, LOC106305773, LOC106310131, LOC106324441, LOC106300898, LOC106344656, LOC106326703, LOC106329088, LOC106339632, LOC106297213, LOC106315539, LOC106335324, LOC106339294,
LOC106305876, LOC106305994, LOC106296653, LOC106314915, LOC106335197, LOC106342091, LOC106336084, LOC106297853, LOC106300751, LOC106300787, LOC106327848, LOC106335626, LOC106320719, LOC106329174, LOC106336676, LOC106307724, LOC106339180, LOC106301223, LOC106312933, LOC106327355, LOC106293141, LOC106319792, LOC106301983, LOC106338729, LOC106314766,
LOC106345068, LOC106301899, LOC106340301, LOC106318194, LOC106337557, LOC106312061, LOC106295215, LOC106340635, LOC106319493, LOC106335525, LOC106321483, LOC106299265, LOC106332101, LOC106293256, LOC106332604, LOC106336469, LOC106335704, LOC106312796, LOC106314024, LOC106296339, LOC106319449, LOC106321730, LOC106319182, LOC106337005, LOC106337452,
LOC106329242, LOC106310382, LOC106292745, LOC106317976, LOC106306847, LOC106304263, LOC106339435, LOC106335435, LOC106307338, LOC106312973, LOC106312197, LOC106312838, LOC106340801, LOC106304298, LOC106342623, LOC106300369, LOC106323404, LOC106327710, LOC106328726, LOC106308575, LOC106334572, LOC106334075, LOC106335551, LOC106325949, LOC106322478,
LOC106304967, LOC106325868, LOC106326663, LOC106310871, LOC106339691, LOC106308946, LOC106323845, LOC106329235, LOC106318086, LOC106296163, LOC106313284, LOC106295151, LOC106298897, LOC106294967, LOC106328768, LOC106338904, TRNAS-GCU, LOC106322534, LOC106306696, LOC106317898, LOC106310671, LOC106294840, LOC106328805, LOC106323939, LOC106334861,
LOC106314904, LOC106328452, LOC106309385, LOC106306575, LOC106294240, LOC106325443, LOC106319565, LOC106297330, LOC106328783, LOC106301668, LOC106316130, LOC106342095, LOC106335516, LOC106333270, LOC106314903, LOC106315620, LOC106328045, LOC106339171, LOC106317936, LOC106341763, LOC106305499, LOC106324634, LOC106298561, LOC106331897, LOC106318408,
LOC106303956, LOC106292336, LOC106329265, LOC106297820, LOC106331775, LOC106339392, LOC106340528, LOC106331957, LOC106331735, LOC106315511, LOC106298594, LOC106311576, LOC106324779, LOC106315283, LOC106317492, LOC106302545, LOC106292245, LOC106341630, LOC106341816, LOC106332924, LOC106309648, LOC106296659, LOC106327919, LOC106293499, LOC106309528,
LOC106339382, LOC106309496, LOC106326311, LOC106320928, LOC106335219, LOC106314859, LOC106323693, LOC106315363, LOC106310644, LOC106336195, LOC106327420, LOC106324289, LOC106335243, LOC106323517, LOC106304356, LOC106332406, LOC106323418, LOC106301698, LOC106311621, LOC106310986, LOC106313742, LOC106309642, LOC106296935, LOC106335745, LOC106316200,
LOC106344297, LOC106340221, LOC106298381, LOC106313305, LOC106310603, LOC106295431, LOC106292487, LOC106329778, LOC106301792, LOC106340035, LOC106325790, LOC106298889, LOC106316815, LOC106317136, LOC106318979, LOC106298543, LOC106300373, LOC106325332, LOC106328974, LOC106328201, LOC106316017, LOC106327094, LOC106319969, LOC106327678, LOC106294846,
LOC106337990, LOC106310744, LOC106313139, LOC106318870, LOC106313418, LOC106311957, LOC106308256, LOC106306874, LOC106323319, LOC106323645, LOC106341182, LOC106326939, LOC106335212, LOC106301714, LOC106316269, LOC106319805, LOC106309395, LOC106335990, LOC106343129, LOC106313571, LOC106340340, LOC106292951, LOC106332889, LOC106296752, LOC106323508,
LOC106324728, LOC106336654, LOC106340795, LOC106342306, TRNAT-UGU, LOC106327950, LOC106338199, LOC106306108, LOC106310134, LOC106343186, LOC106292464, LOC106305639, LOC106317006, LOC106323392, LOC106340464, LOC106314361, LOC106342105, LOC106299043, LOC106328755, LOC106335668, LOC106339055, LOC106303368, LOC106326590, LOC106341778, LOC106307271,
LOC106292533, LOC106333093, LOC106337151, LOC106342041, LOC106326790, LOC106343829, LOC106317602, LOC106306631, LOC106326882, LOC106298801, LOC106339390, LOC106316062, LOC106304910, LOC106331203, LOC106303590, LOC106312015, LOC106307292, LOC106309828, LOC106323279, LOC106329270, LOC106302240, LOC106344484, LOC106340489, LOC106301946, LOC106310853,
LOC106339461, LOC106317518, LOC106314467, LOC106311473, LOC106319521, LOC106335578, LOC106303641, LOC106303194, LOC106317141, LOC106297798, LOC106336272, LOC106315931, LOC106309126, LOC106334406, LOC106296778, LOC106293514, LOC106293820, LOC106341726, LOC106324805, LOC106339105, LOC106328233, LOC106320341, LOC106311291, LOC106340566, LOC106328633,
LOC106343824, LOC106293054, LOC106340809, LOC106308428, LOC106307054, LOC106292636, LOC106310259, LOC106321451, LOC106300220, LOC106312191, LOC106327998, LOC106327714, LOC106323779, LOC106313613, LOC106328415, LOC106322043, LOC106293607, LOC106326112, LOC106328979, LOC106317255, LOC106301991, LOC106333313, LOC106304992, LOC106320779, LOC106306073,
LOC106297843, LOC106332980, LOC106318334, LOC106325529, LOC106342637, LOC106305969, LOC106307678, LOC106296076, LOC106325887, LOC106300536, LOC106301941, LOC106301585, LOC106319011, LOC106306405, LOC106340162, LOC106322471, LOC106294536, LOC106323664, LOC106344303, LOC106314832, LOC106343351, LOC106327933, LOC106304655, LOC106336025, LOC106299893,
LOC106319349, LOC106319005, LOC106292326, LOC106306437, LOC106296901, LOC106313302, LOC106312266, LOC106294203, LOC106328010, LOC106324561, LOC106308304, LOC106308371, LOC106328024, LOC106337731, LOC106324311, LOC106312717, LOC106313598, LOC106306406, LOC106321517, LOC106326787, LOC106319733, LOC106302835, LOC106316950, LOC106316574, LOC106327301,
LOC106297598, LOC106325359, LOC106335153, LOC106345138, LOC106304372, LOC106343519, LOC106334809, LOC106304712, LOC106330940, LOC106297280, LOC106327178, LOC106294347, LOC106308156, LOC106336850, LOC106296402, LOC106305874, LOC106319199, LOC106314104, LOC106340027, LOC106327664, LOC106296425, LOC106304972, LOC106307497, LOC106324032, LOC106315700,
LOC106323608, LOC106329026, LOC106318826, LOC106326382, LOC106325744, LOC106319731, LOC106318111, LOC106313169, LOC106308554, LOC106333079, LOC106302706, LOC106315651, LOC106306807, LOC106319602, LOC106327931, LOC106343782, LOC106293261, LOC106316814, LOC106312859, LOC106332316, LOC106306006, LOC106295164, LOC106292653, LOC106295518, LOC106323416,
LOC106326262, LOC106303609, LOC106329618, LOC106292732, LOC106319703, LOC106344207, LOC106305397, LOC106340736, LOC106341657, LOC106305193, LOC106304575, LOC106315986, LOC106339880, LOC106311665, LOC106315618, LOC106300863, LOC106299046, LOC106323962, LOC106327130, LOC106299942, LOC106298489, LOC106332453, LOC106299878, LOC106318005, LOC106312408,
LOC106315738, LOC106304380, LOC106313694, LOC106334408, LOC106301225, LOC106316868, LOC106300483, LOC106327840, LOC106322793, LOC106337304, LOC106341433, LOC106296120, LOC106340045, LOC106297875, LOC106341756, LOC106328191, LOC106342956, LOC106300759, LOC106341757, LOC106340541, LOC106302231, LOC106319184, LOC106342006, LOC106293196, LOC106318403,
LOC106304120, LOC106338190, LOC106335589, LOC106306280, LOC106340579, LOC106306898, LOC106327581, LOC106334368, LOC106325606, LOC106292845, LOC106305604, LOC106328144, LOC106336794, LOC106341795, LOC106342467, LOC106345087, LOC106343018, LOC106315127, LOC106340834, LOC106307827, LOC106332041, LOC106309568, LOC106341960, LOC106332916, LOC106312753,
LOC106293665, LOC106327378, LOC106341699, LOC106320650, LOC106303456, LOC106302792, LOC106332867, LOC106316825, LOC106329299, LOC106308277, LOC106302758, LOC106343809, LOC106298437, LOC106338712, LOC106340253, LOC106303452, LOC106335137, LOC106343696, LOC106292877, LOC106338054, LOC106312995, LOC106337028, LOC106304669, LOC106334212, LOC106292874,
LOC106307225, LOC106334779, LOC106325365, LOC106334688, LOC106307326, LOC106334557, LOC106329789, LOC106310414, LOC106333829, LOC106306750, LOC106297848, LOC106339640, LOC106293887, LOC106317078, LOC106332154, LOC106316947, LOC106343893, LOC106301267, LOC106315687, LOC106301553, LOC106311822, LOC106299555, LOC106302118, LOC106339083, LOC106295110,
LOC106302265, LOC106294859, LOC106296713, LOC106313346, LOC106322984, LOC106333980, LOC106342695, LOC106306625, LOC106327387, LOC106338976, LOC106297034, LOC106312594, LOC106301162, LOC106296410, LOC106342878, LOC106303819, LOC106301990, LOC106316008, LOC106304952, LOC106308469, LOC106334973, LOC106301920, LOC106344961, LOC106295450, LOC106300551,
LOC106338476, LOC106296795, LOC106312194, LOC106298148, LOC106340020, LOC106332703, LOC106293250, LOC106313674, LOC106294143, LOC106309208, LOC106323348, LOC106299181, LOC106295717, LOC106312922, LOC106311794, LOC106334296, LOC106339727, LOC106300190, LOC106312100, LOC106320992, LOC106338441, LOC106313581, LOC106336874, LOC106301227, LOC106343205,
LOC106338774, LOC106305829, LOC106343551, LOC106328231, LOC106342920, LOC106297540, LOC106300790, LOC106313374, LOC106309536, TRNAG-UCC, LOC106322458, LOC106332740, LOC106296718, LOC106312774, LOC106325014, LOC106302877, LOC106344227, LOC106319324, LOC106300245, LOC106305134, LOC106293065, LOC106329781, LOC106313265, LOC106296053, LOC106293709,
LOC106324610, LOC106335635, LOC106310226, LOC106312773, LOC106308512, LOC106337644, LOC106340631, LOC106320965, LOC106297009, LOC106295115, LOC106336697, LOC106293796, LOC106300877, LOC106298712, LOC106326692, LOC106335615, LOC106293429, LOC106329133, LOC106300933, LOC106336114, LOC106301452, LOC106320641, LOC106311409, LOC106335415, LOC106318809,
LOC106339520
